Citrate cycle (TCA cycle) in Ferroglobus placidus DSM 10642
Subsystem of KBase model GCF_000025505.1, a genome-scale metabolic model of Ferroglobus placidus DSM 10642. It holds 6 reactions and 7 genes.
The model file names no subsystems; reactions are grouped by the subsystem or pathway that their identifiers have in BiGG, VMH, KEGG or MetaCyc, so a group may be only a fragment of its pathway.

1. (S)-malate:NAD+ oxidoreductase (rxn00248_c0), EC 1.1.1.299, 1.1.1.37
   NAD + L-Malate ⇌ NADH + Oxaloacetate + H+  (cytosol)
   Genes: FERP_RS10055

2. acetyl-CoA:oxaloacetate C-acetyltransferase (thioester-hydrolysing) (rxn00256_c0), EC 2.3.3.1, 2.3.3.16, 2.3.3.3
   H2O + Acetyl-CoA + Oxaloacetate → CoA + H+ + Citrate  (cytosol)
   Genes: FERP_RS04055

3. Succinate:CoA ligase (ADP-forming) (rxn00285_c0), EC 6.2.1.5
   ATP + CoA + Succinate ⇌ ADP + Phosphate + Succinyl-CoA  (cytosol)
   Genes: sucC [FERP_RS06165] and sucD [FERP_RS06170]

4. (S)-malate hydro-lyase (fumarate-forming) (rxn00799_c0), EC 4.2.1.2
   L-Malate ⇌ H2O + Fumarate  (cytosol)
   Genes: FERP_RS10200 and FERP_RS10195

5. Isocitrate:NADP+ oxidoreductase (decarboxylating) (rxn01387_c0), EC 1.1.1.42
   NADP + Isocitrate ⇌ NADPH + H+ + Oxalosuccinate  (cytosol)
   Genes: icd [FERP_RS04315]

6. oxalosuccinate carboxy-lyase (2-oxoglutarate-forming) (rxn00199_c0), EC 1.1.1.42, 4.1.1.-
   H+ + Oxalosuccinate → CO2 + 2-Oxoglutarate  (cytosol)
   Genes: icd [FERP_RS04315]

Genes: icd, FERP_RS10055, sucC, sucD, FERP_RS10200, FERP_RS10195, FERP_RS04055